Organism: Amborella trichopoda
Source: MapMan bin assignment (PLAZA 5.0)

Genes assigned to this bin (1):
- ATR0559G050

MapMan bin: Cell wall organisation > cutin and suberin > cuticular lipid formation > monoacylglyceryl ester monomer biosynthesis > suberin sn-glycerol-3-phosphate acyltransferase
Identifier: 21.9.1.5.2
Parent bin: Cell wall organisation > cutin and suberin > cuticular lipid formation > monoacylglyceryl ester monomer biosynthesis
